geranylgeranyl diphosphate biosynthesis

Organism: Mimulus guttatus
Source: MguttatusCyc enzyme list, placed on PMN pathways by enzyme name (computationally predicted pathway/genome database)

Steps:
1. (2E,6E)-farnesyl diphosphate + 3-methylbut-3-en-1-yl diphosphate => geranylgeranyl diphosphate + diphosphate (EC 2.5.1.29; FARNESYLTRANSTRANSFERASE-RXN)
   enzyme: geranylgeranyl diphosphate synthase, encoded by Migut.K00895, Migut.N01338, Migut.M00683, Migut.M00682, Migut.H00197, Migut.H02035, Migut.H00196, Migut.C00684

Genes (8): Migut.K00895, Migut.N01338, Migut.M00683, Migut.M00682, Migut.H00197, Migut.H02035, Migut.H00196, Migut.C00684

Identifier: PWY-5120
Synonyms: GGPP biosynthesis
Pathway class: Geranylgeranyl Diphosphate Biosynthesis
Part of: superpathway of phylloquinol biosynthesis; superpathway of geranylgeranyldiphosphate biosynthesis I (via mevalonate); superpathway of geranylgeranyl diphosphate biosynthesis II (via MEP)
Linked pathways: (2E,6E)-farnesyl diphosphate -> trans, trans-farnesyl diphosphate biosynthesis
Evidence in the reference record: computational

Summary (from the reference record of this pathway):
General Information: Geranylgeranyl pyrophosphate (GGPP) is a crucial compound involved in the biosynthesis of a variety of terpenoids including chlorophylls, carotenoids, tocopherols, plastoquinones, and the plant hormones gibberellin and abscisic acid [PMID 12427975]. Moreover, GGPP is also used in posttranslational modifications of proteins (geranylgeranylation) which is important for membrane adhesion as well as the function of some proteins [PMID 11500541, 16183844]. In plants, GGPP is synthesized in two compartments at least: the cytosol and plastids. In both these compartments the formation of GGPP from isopentenyl pyrophosphate (IPP) and dimethylallyl pyrophosphate (DMAPP) is achieved through the same sequence of reactions, but the origin of the IPP and DMAPP differs. In the plastid, these compounds come from the methylerythritol phosphate pathway I whereas in the cytosol, they come from the mevalonate pathway I. The metabolic fate of GGPP also differs in the two compartments. Cytosolic GGPP is primarily used for protein geranylgeranylation whereas plastidic GGPP is used as an input into many important metabolic pathways [PMID 12427975].
